Organism: Bradyrhizobium cytisi. Proteins placed by automatic annotation (unreviewed entries).

Other members. Genes: FXB38_35330 (A0A5S4WFD0)

Pathway: protein glycosylation (protein modification) in Bradyrhizobium cytisi.
